Biotin metabolism - Tessaracoccus sp. T2.5-30
KEGG pathway tez00780
Organism: Tessaracoccus sp. T2.5-30 (Prokaryotes > Bacteria > Actinomycetota > Tessaracoccus)
Projected from a reference pathway through KEGG orthologs, so not all of it need apply to this organism.
Class: Metabolism > Metabolism of cofactors and vitamins

Reactions
Malonyl-[acp] methyl ester => 3-Ketoglutaryl-[acp] methyl ester. Malonyl-[acp] methyl ester + Malonyl-[acyl-carrier protein] <=> 3-Ketoglutaryl-[acp] methyl ester + CO2 + Acyl-carrier protein (R10115, EC 2.3.1.179). Catalysed by 3-oxoacyl-[acyl-carrier-protein] synthase II: BKM78_14740.
3-Ketoglutaryl-[acp] methyl ester => 3-Hydroxyglutaryl-[acp] methyl ester. 3-Ketoglutaryl-[acp] methyl ester + NADPH + H+ <=> 3-Hydroxyglutaryl-[acp] methyl ester + NADP+ (R10116, EC 1.1.1.100). Catalysed by 3-oxoacyl-[acyl-carrier protein] reductase: BKM78_08770, BKM78_11285, BKM78_13390.
Glutaryl-[acp] methyl ester => 3-Ketopimeloyl-[acp] methyl ester. Glutaryl-[acp] methyl ester + Malonyl-[acyl-carrier protein] <=> 3-Ketopimeloyl-[acp] methyl ester + CO2 + Acyl-carrier protein (R10119, EC 2.3.1.179). Catalysed by 3-oxoacyl-[acyl-carrier-protein] synthase II: BKM78_14740.
3-Ketopimeloyl-[acp] methyl ester => 3-Hydroxypimeloyl-[acp] methyl ester. 3-Ketopimeloyl-[acp] methyl ester + NADPH + H+ <=> 3-Hydroxypimeloyl-[acp] methyl ester + NADP+ (R10120, EC 1.1.1.100). Catalysed by 3-oxoacyl-[acyl-carrier protein] reductase: BKM78_08770, BKM78_11285, BKM78_13390.
Biotin => Biotinyl-5'-AMP. ATP + Biotin <=> Diphosphate + Biotinyl-5'-AMP (R01074, EC 6.3.4.15). Catalysed by BirA family transcriptional regulator, biotin operon repressor / biotin---[acetyl-CoA-carboxylase] ligase: BKM78_03895.
Biotinyl-5'-AMP => Holo-[carboxylase]. Biotinyl-5'-AMP + Apo-[carboxylase] <=> AMP + Holo-[carboxylase] (R05145, EC 6.3.4.15). Catalysed by BirA family transcriptional regulator, biotin operon repressor / biotin---[acetyl-CoA-carboxylase] ligase: BKM78_03895.
